Pathway: Riboflavin metabolism - Terasakiella halodenitrificans LRMN1-isolate
KEGG pathway thaf00740
Organism: Terasakiella halodenitrificans LRMN1-isolate (Prokaryotes > Bacteria > Alphaproteobacteria > Rhodospirillales)
Derived from the reference map by orthology, which does not show that the pathway is active here.
Only part of this genome's gene assignments is listed here.
Class: Metabolism > Metabolism of cofactors and vitamins

## Reactions
  GTP => 2,5-Diamino-6-(5-phospho-D-ribosylamino)pyrimidin-4(3H)-one. GTP + 4 H2O <=> Formate + 2,5-Diamino-6-(5-phospho-D-ribosylamino)pyrimidin-4(3H)-one + 2 Orthophosphate (R00425, EC 3.5.4.25). Catalysed by 3,4-dihydroxy 2-butanone 4-phosphate synthase / GTP cyclohydrolase II: ribB (ACNI26_10715).
  D-Ribulose 5-phosphate => L-3,4-Dihydroxybutan-2-one 4-phosphate. D-Ribulose 5-phosphate <=> L-3,4-Dihydroxybutan-2-one 4-phosphate + Formate (R07281, EC 4.1.99.12). Catalysed by 3,4-dihydroxy 2-butanone 4-phosphate synthase / GTP cyclohydrolase II: ribB.
